FAD biosynthesis in Sellimonas intestinalis

Class: Cofactor biosynthesis. Proteins placed by automatic annotation (unreviewed entries).

Sub-pathway: FAD from FMN
Step 1 of 1: FAD synthase (EC 2.7.7.2); riboflavin kinase (EC 2.7.1.26). Genes: ribF (DW016_09535, A0A3E3K2C1)
  FMN + ATP + H(+) = FAD + diphosphate [RHEA:17237]
  riboflavin + ATP = FMN + ADP + H(+) [RHEA:14357]
